FMN biosynthesis in Vagococcus humatus

Class: Cofactor biosynthesis. Proteins placed by automatic annotation (unreviewed entries).

Sub-pathway: FMN from riboflavin (ATP route)
Step 1 of 1: riboflavin kinase (EC 2.7.1.26); FAD synthase (EC 2.7.7.2). Genes: ribF (C7P63_01440, A0A3R9YDD6)
  riboflavin + ATP = FMN + ADP + H(+) [RHEA:14357]
  FMN + ATP + H(+) = FAD + diphosphate [RHEA:17237]
